L-proline degradation

Organism: Beta vulgaris subsp. vulgaris
Source: SugarbeetCyc enzyme list, placed on PMN pathways by enzyme name (computationally predicted pathway/genome database)

Identifier: PROUT-PWY
Synonyms: L-proline utilization
Pathway class: L-proline Degradation
Evidence in the reference record: experimental

Summary (from the reference record of this pathway):
Like in other organisms, proline degradation in plants is catalyzed by sequential actions of two enzymes, proline dehydrogenase 1 and 1-pyrroline-5-carboxylate dehydrogenase. The cofactor of the former is unknown, whereas 1-pyrroline-5-carboxylate dehydrogenase uses both NAD+ and NADP+ as a cofactor, with a preference for NAD+. Both enzymes are localized in the mitochondria [PMID 12223682].

Reaction steps:
1. an electron-transfer quinone + L-proline [in] => an electron-transfer quinol + H+ [in] + (S)-1-pyrroline-5-carboxylate [in] (EC 1.5.5.2; RXN-14903; location: inner membrane (sensu Gram-negative Bacteria))
   enzyme: proline dehydrogenase, encoded by BV2_025900_WOOO
2. H+ + H2O + (S)-1-pyrroline-5-carboxylate <=> L-glutamate 5-semialdehyde (SPONTPRO-RXN; spontaneous)
3. L-glutamate 5-semialdehyde + H2O + NAD+ => L-glutamate + NADH + 2 H+ (EC 1.2.1.88; RXN-14116)
   enzyme: 1-pyrroline-5-carboxylate dehydrogenase, encoded by BV2_025540_OTIG, BV5_115070_SOYJ

Genes (3): BV2_025900_WOOO, BV2_025540_OTIG, BV5_115070_SOYJ
